Pathway: Inositol phosphate metabolism - Lytechinus pictus (painted urchin)
KEGG pathway lpic00562
Organism: Lytechinus pictus (painted urchin) (Eukaryotes > Animals > other Deuterostomes > Echinoderms)
Genes are placed on KEGG's reference pathway by orthology. The organism may not use every step.
Class: Metabolism > Carbohydrate metabolism

[Inositol phosphate metabolism, Ins(1,3,4,5)P4 => Ins(1,3,4)P3 => myo-inositol (module M00131, complete in this genome)]
1. 1D-myo-Inositol 1,3,4,5-tetrakisphosphate => 1D-myo-Inositol 1,3,4-trisphosphate. 1D-myo-Inositol 1,3,4,5-tetrakisphosphate + H2O <=> 1D-myo-Inositol 1,3,4-trisphosphate + Orthophosphate (R03430, EC 3.1.3.56). Catalysed by inositol polyphosphate 5-phosphatase INPP5A: 129273237; inositol polyphosphate 5-phosphatase INPP5J/K: 129254393.
2. 1D-myo-Inositol 1,3,4-trisphosphate => D-myo-Inositol 3,4-bisphosphate. 1D-myo-Inositol 1,3,4-trisphosphate + H2O <=> D-myo-Inositol 3,4-bisphosphate + Orthophosphate (R03427, EC 3.1.3.57). Catalysed by inositol polyphosphate 1-phosphatase: 129274581.
3. D-myo-Inositol 3,4-bisphosphate => 1D-myo-Inositol 3-phosphate. D-myo-Inositol 3,4-bisphosphate + H2O <=> 1D-myo-Inositol 3-phosphate + Orthophosphate (R04372, EC 3.1.3.66). Catalysed by inositol polyphosphate-4-phosphatase: 129260790.
4. 1D-myo-Inositol 3-phosphate => myo-Inositol. 1D-myo-Inositol 3-phosphate + H2O <=> myo-Inositol + Orthophosphate (R01187, EC 3.1.3.25). Catalysed by myo-inositol-1(or 4)-monophosphatase: 129253893.

[Inositol phosphate metabolism, Ins(1,3,4)P3 => phytate (module M00132, complete in this genome)]
1. 1D-myo-Inositol 1,3,4-trisphosphate => 1D-myo-Inositol 1,3,4,6-tetrakisphosphate. ATP + 1D-myo-Inositol 1,3,4-trisphosphate <=> ADP + 1D-myo-Inositol 1,3,4,6-tetrakisphosphate (R03429, EC 2.7.1.159). Catalysed by inositol-1,3,4-trisphosphate 5/6-kinase / inositol-tetrakisphosphate 1-kinase: 129265089.
2. 1D-myo-Inositol 1,3,4,6-tetrakisphosphate => 1D-myo-Inositol 1,3,4,5,6-pentakisphosphate. ATP + 1D-myo-Inositol 1,3,4,6-tetrakisphosphate <=> ADP + 1D-myo-Inositol 1,3,4,5,6-pentakisphosphate (R03478, EC 2.7.1.140). Catalysed by inositol-polyphosphate multikinase: 129281159.
3. 1D-myo-Inositol 1,3,4,5,6-pentakisphosphate => Phytic acid. Phytic acid + ADP <=> 1D-myo-Inositol 1,3,4,5,6-pentakisphosphate + ATP (R05202, EC 2.7.1.158). Catalysed by inositol-pentakisphosphate 2-kinase: 129256885.

[Inositol phosphate metabolism, PI=> PIP2 => Ins(1,4,5)P3 => Ins(1,3,4,5)P4 (module M00130, partly present)]
1. 1-Phosphatidyl-D-myo-inositol => 1-Phosphatidyl-1D-myo-inositol 4-phosphate. ATP + 1-Phosphatidyl-D-myo-inositol <=> ADP + 1-Phosphatidyl-1D-myo-inositol 4-phosphate (R03361, EC 2.7.1.67). Catalysed by phosphatidylinositol 4-kinase A: 129253684; phosphatidylinositol 4-kinase type 2: 129272483, 129273612.
2. 1-Phosphatidyl-1D-myo-inositol 4-phosphate => 1-Phosphatidyl-D-myo-inositol 4,5-bisphosphate. ATP + 1-Phosphatidyl-1D-myo-inositol 4-phosphate <=> ADP + 1-Phosphatidyl-D-myo-inositol 4,5-bisphosphate (R03469, EC 2.7.1.68). Catalysed by 1-phosphatidylinositol-4-phosphate 5-kinase: 129257631; phosphatidylinositol-4-phosphate 5-kinase-like protein 1: 129278011.
3. 1-Phosphatidyl-D-myo-inositol 4,5-bisphosphate => D-myo-Inositol 1,4,5-trisphosphate. 1-Phosphatidyl-D-myo-inositol 4,5-bisphosphate + H2O <=> D-myo-Inositol 1,4,5-trisphosphate + 1,2-Diacyl-sn-glycerol (R03435, EC 3.1.4.11). Catalysed by phosphatidylinositol phospholipase C, gamma-1: 129269143; phosphatidylinositol phospholipase C, delta: 129259276; phosphatidylinositol phospholipase C, beta: 129264373, 129265175; phosphatidylinositol phospholipase C, epsilon: 129273289.
4. D-myo-Inositol 1,4,5-trisphosphate => 1D-myo-Inositol 1,3,4,5-tetrakisphosphate. Reaction R03433. No gene is listed for this step.

[Further reactions]
* 1-Phosphatidyl-D-myo-inositol => Inositol 1-phosphate. 1-Phosphatidyl-D-myo-inositol + H2O <=> Inositol 1-phosphate + 1,2-Diacyl-sn-glycerol (R03332, EC 3.1.4.11). Catalysed by phosphatidylinositol phospholipase C, gamma-1: 129269143; phosphatidylinositol phospholipase C, delta: 129259276; phosphatidylinositol phospholipase C, beta: 129264373, 129265175; phosphatidylinositol phospholipase C, epsilon: 129273289.
* Inositol 1-phosphate => myo-Inositol. Inositol 1-phosphate + H2O <=> myo-Inositol + Orthophosphate (R01185, EC 3.1.3.25). Catalysed by myo-inositol-1(or 4)-monophosphatase: 129253893.
* myo-Inositol <=> 2,4,6/3,5-Pentahydroxycyclohexanone. myo-Inositol + NAD+ <=> 2,4,6/3,5-Pentahydroxycyclohexanone + NADH + H+ (R01183, EC 1.1.1.18). Catalysed by myo-inositol 2-dehydrogenase / D-chiro-inositol 1-dehydrogenase: 129276526.
* 3-Oxopropanoate => Acetyl-CoA. 3-Oxopropanoate + CoA + NAD+ <=> Acetyl-CoA + CO2 + NADH + H+ (R00705, EC 1.2.1.18, 1.2.1.27). Catalysed by malonate-semialdehyde dehydrogenase (acetylating) / methylmalonate-semialdehyde dehydrogenase: 129264544.
* 3-Oxopropanoate => Acetyl-CoA. 3-Oxopropanoate + CoA + NADP+ <=> Acetyl-CoA + CO2 + NADPH + H+ (R00706, EC 1.2.1.18). Catalysed by malonate-semialdehyde dehydrogenase (acetylating) / methylmalonate-semialdehyde dehydrogenase: 129264544.
* Glycerone phosphate => D-Glyceraldehyde 3-phosphate. D-Glyceraldehyde 3-phosphate <=> Glycerone phosphate (R01015, EC 5.3.1.1). Catalysed by triosephosphate isomerase (TIM): 129275681, 129276442.
* myo-Inositol => D-Glucuronate. myo-Inositol + Oxygen <=> D-Glucuronate + H2O (R01184, EC 1.13.99.1). Catalysed by inositol oxygenase: 129254549.
* myo-Inositol => 1-Phosphatidyl-D-myo-inositol. CDP-diacylglycerol + myo-Inositol <=> CMP + 1-Phosphatidyl-D-myo-inositol (R01802, EC 2.7.8.11). Catalysed by CDP-diacylglycerol--inositol 3-phosphatidyltransferase: 129275261, 129284297.
* 1-Phosphatidyl-D-myo-inositol => 1-Phosphatidyl-1D-myo-inositol 3-phosphate. ATP + 1-Phosphatidyl-D-myo-inositol <=> ADP + 1-Phosphatidyl-1D-myo-inositol 3-phosphate (R03362, EC 2.7.1.137, 2.7.1.154). Catalysed by phosphatidylinositol 3-kinase: 129262225; phosphatidylinositol-4-phosphate 3-kinase: 129267985.
* 1-Phosphatidyl-1D-myo-inositol 3-phosphate => 1-Phosphatidyl-D-myo-inositol. 1-Phosphatidyl-1D-myo-inositol 3-phosphate + H2O <=> 1-Phosphatidyl-D-myo-inositol + Orthophosphate (R03363, EC 3.1.3.67). Catalysed by phosphatidylinositol-3,4,5-trisphosphate 3-phosphatase and dual-specificity protein phosphatase PTEN: 129281895, 129282008.
* Phosphatidylinositol-3,4,5-trisphosphate => 1-Phosphatidyl-D-myo-inositol 4,5-bisphosphate. Phosphatidylinositol-3,4,5-trisphosphate + H2O <=> 1-Phosphatidyl-D-myo-inositol 4,5-bisphosphate + Orthophosphate (R04513, EC 3.1.3.67). Catalysed by phosphatidylinositol-3,4,5-trisphosphate 3-phosphatase and dual-specificity protein phosphatase PTEN: 129281895, 129282008.
* 1-Phosphatidyl-D-myo-inositol 4,5-bisphosphate => 1-Phosphatidyl-1D-myo-inositol 4-phosphate. 1-Phosphatidyl-D-myo-inositol 4,5-bisphosphate + H2O <=> 1-Phosphatidyl-1D-myo-inositol 4-phosphate + Orthophosphate (R04404, EC 3.1.3.36). Catalysed by inositol polyphosphate 5-phosphatase INPP5B/F: 129259511; inositol polyphosphate 5-phosphatase INPP5E: 129277749; synaptojanin: 129263556, 129263907.
* 1-Phosphatidyl-1D-myo-inositol 4-phosphate => 1-Phosphatidyl-1D-myo-inositol 3,4-bisphosphate. ATP + 1-Phosphatidyl-1D-myo-inositol 4-phosphate <=> ADP + 1-Phosphatidyl-1D-myo-inositol 3,4-bisphosphate (R05795, EC 2.7.1.154). Catalysed by phosphatidylinositol-4-phosphate 3-kinase: 129267985.
* 1-Phosphatidyl-1D-myo-inositol 3,4-bisphosphate => 1-Phosphatidyl-1D-myo-inositol 3-phosphate. 1-Phosphatidyl-1D-myo-inositol 3,4-bisphosphate + H2O <=> 1-Phosphatidyl-1D-myo-inositol 3-phosphate + Orthophosphate (R07299, EC 3.1.3.66). Catalysed by inositol polyphosphate-4-phosphatase: 129260790.
* 1-Phosphatidyl-1D-myo-inositol 3,5-bisphosphate => 1-Phosphatidyl-1D-myo-inositol 5-phosphate. 1-Phosphatidyl-1D-myo-inositol 3,5-bisphosphate + H2O <=> 1-Phosphatidyl-1D-myo-inositol 5-phosphate + Orthophosphate (R10928, EC 3.1.3.95). Catalysed by myotubularin-related protein 1/2: 129261118; myotubularin-related protein 3/4: 129253695; myotubularin-related protein 6/7/8: 129261020; myotubularin-related protein 14: 129256982.
* 1-Phosphatidyl-1D-myo-inositol 5-phosphate => 1-Phosphatidyl-D-myo-inositol 4,5-bisphosphate. ATP + 1-Phosphatidyl-1D-myo-inositol 5-phosphate <=> ADP + 1-Phosphatidyl-D-myo-inositol 4,5-bisphosphate (R05803, EC 2.7.1.149). Catalysed by 1-phosphatidylinositol-5-phosphate 4-kinase: 129275160.
* 1-Phosphatidyl-D-myo-inositol 4,5-bisphosphate => Phosphatidylinositol-3,4,5-trisphosphate. ATP + 1-Phosphatidyl-D-myo-inositol 4,5-bisphosphate <=> ADP + Phosphatidylinositol-3,4,5-trisphosphate (R04545, EC 2.7.1.153). Catalysed by phosphatidylinositol-4,5-bisphosphate 3-kinase catalytic subunit alpha/beta/delta: 129275899, 129276385.
* Phosphatidylinositol-3,4,5-trisphosphate => 1-Phosphatidyl-1D-myo-inositol 3,4-bisphosphate. Phosphatidylinositol-3,4,5-trisphosphate + H2O <=> 1-Phosphatidyl-1D-myo-inositol 3,4-bisphosphate + Orthophosphate (R09827, EC 3.1.3.36). Catalysed by inositol polyphosphate 5-phosphatase INPP5B/F: 129259511; inositol polyphosphate 5-phosphatase INPP5E: 129277749; synaptojanin: 129263556, 129263907.
* 1-Phosphatidyl-1D-myo-inositol 3,5-bisphosphate => 1-Phosphatidyl-1D-myo-inositol 3-phosphate. 1-Phosphatidyl-1D-myo-inositol 3,5-bisphosphate + H2O <=> 1-Phosphatidyl-1D-myo-inositol 3-phosphate + Orthophosphate (R12124, EC 3.1.3.-). Catalysed by phosphatidylinositol 3,5-bisphosphate 5-phosphatase: 129258902, 129258904.
* 1-Phosphatidyl-1D-myo-inositol 4-phosphate => 1-Phosphatidyl-D-myo-inositol. 1-Phosphatidyl-1D-myo-inositol 4-phosphate + H2O <=> 1-Phosphatidyl-D-myo-inositol + Orthophosphate (R11680, EC 3.1.3.-). Catalysed by phosphatidylinositol 4-phosphatase: 129253940; phosphatidylinositol 4-phosphatase: 129273256.
* D-myo-Inositol 1,4,5-trisphosphate => 1D-myo-Inositol 1,4-bisphosphate. D-myo-Inositol 1,4,5-trisphosphate + H2O <=> 1D-myo-Inositol 1,4-bisphosphate + Orthophosphate (R03394, EC 3.1.3.56). Catalysed by inositol polyphosphate 5-phosphatase INPP5A: 129273237; inositol polyphosphate 5-phosphatase INPP5J/K: 129254393.
* 1D-myo-Inositol 1,4-bisphosphate => myo-Inositol 4-phosphate. 1D-myo-Inositol 1,4-bisphosphate + H2O <=> myo-Inositol 4-phosphate + Orthophosphate (R03393, EC 3.1.3.57). Catalysed by inositol polyphosphate 1-phosphatase: 129274581.
* myo-Inositol 4-phosphate => myo-Inositol. myo-Inositol 4-phosphate + H2O <=> myo-Inositol + Orthophosphate (R01186, EC 3.1.3.25). Catalysed by myo-inositol-1(or 4)-monophosphatase: 129253893.
* D-myo-Inositol 1,4,5-trisphosphate => 1D-myo-Inositol 1,4,5,6-tetrakisphosphate. ATP + D-myo-Inositol 1,4,5-trisphosphate <=> ADP + 1D-myo-Inositol 1,4,5,6-tetrakisphosphate (R05800, EC 2.7.1.151). Catalysed by inositol-polyphosphate multikinase: 129281159.
* 1D-myo-Inositol 1,4,5,6-tetrakisphosphate => 1D-myo-Inositol 1,3,4,5,6-pentakisphosphate. ATP + 1D-myo-Inositol 1,4,5,6-tetrakisphosphate <=> ADP + 1D-myo-Inositol 1,3,4,5,6-pentakisphosphate (R05801, EC 2.7.1.151). Catalysed by inositol-polyphosphate multikinase: 129281159.
* 1D-myo-Inositol 1,3,4,5-tetrakisphosphate => D-myo-Inositol 1,4,5-trisphosphate. 1D-myo-Inositol 1,3,4,5-tetrakisphosphate + H2O <=> D-myo-Inositol 1,4,5-trisphosphate + Orthophosphate (R03434, EC 3.1.3.62). Catalysed by multiple inositol-polyphosphate phosphatase / 2,3-bisphosphoglycerate 3-phosphatase: 129276796.
* 1D-myo-Inositol 1,3,4-trisphosphate => 1D-myo-Inositol 1,3,4,5-tetrakisphosphate. ATP + 1D-myo-Inositol 1,3,4-trisphosphate <=> ADP + 1D-myo-Inositol 1,3,4,5-tetrakisphosphate (R03428, EC 2.7.1.159). Catalysed by inositol-1,3,4-trisphosphate 5/6-kinase / inositol-tetrakisphosphate 1-kinase: 129265089.
* Phytic acid => 1-Diphosinositol pentakisphosphate. ATP + Phytic acid <=> ADP + 1-Diphosinositol pentakisphosphate (R05799, EC 2.7.4.24). Catalysed by inositol-hexakisphosphate/diphosphoinositol-pentakisphosphate 1-kinase: 129257668.
* 1-Diphosinositol pentakisphosphate => 1D-myo-Inositol 1,5-bis(diphosphate) 2,3,4,6-tetrakisphosphate. ATP + 1-Diphosinositol pentakisphosphate <=> ADP + 1D-myo-Inositol 1,5-bis(diphosphate) 2,3,4,6-tetrakisphosphate (R10548, EC 2.7.4.21). Catalysed by inositol-hexakisphosphate 5-kinase: 129275122.
* Phytic acid => 5-PP-InsP5. ATP + Phytic acid <=> ADP + 5-PP-InsP5 (R09087, EC 2.7.4.21). Catalysed by inositol-hexakisphosphate 5-kinase: 129275122.
* 5-PP-InsP5 => 1D-myo-Inositol 1,5-bis(diphosphate) 2,3,4,6-tetrakisphosphate. ATP + 5-PP-InsP5 <=> ADP + 1D-myo-Inositol 1,5-bis(diphosphate) 2,3,4,6-tetrakisphosphate (R08964, EC 2.7.4.24). Catalysed by inositol-hexakisphosphate/diphosphoinositol-pentakisphosphate 1-kinase: 129257668.
* 1D-myo-Inositol 3,4,5,6-tetrakisphosphate <=> 1D-myo-Inositol 1,3,4,5,6-pentakisphosphate. ATP + 1D-myo-Inositol 3,4,5,6-tetrakisphosphate <=> ADP + 1D-myo-Inositol 1,3,4,5,6-pentakisphosphate (R03479, EC 2.7.1.134). Catalysed by inositol-1,3,4-trisphosphate 5/6-kinase / inositol-tetrakisphosphate 1-kinase: 129265089.
* D-Glucose 6-phosphate <=> 1D-myo-Inositol 3-phosphate (R07324, EC 5.5.1.4). Catalysed by myo-inositol-1-phosphate synthase: 129263967.
* 1D-chiro-Inositol <=> 1-Keto-D-chiro-inositol. 1D-chiro-Inositol + NAD+ <=> 1-Keto-D-chiro-inositol + NADH + H+ (R09951, EC 1.1.1.369). Catalysed by myo-inositol 2-dehydrogenase / D-chiro-inositol 1-dehydrogenase: 129276526.

[Modules complete in this genome]
* Inositol phosphate metabolism, Ins(1,3,4,5)P4 => Ins(1,3,4)P3 => myo-inositol (M00131)
* Inositol phosphate metabolism, Ins(1,3,4)P3 => phytate (M00132)
